D-glycero-D-manno-heptose 7-phosphate biosynthesis in Xenorhabdus bovienii str. kraussei Quebec

Class: Carbohydrate biosynthesis. Proteins placed by automatic annotation (unreviewed entries).

Sub-pathway: D-glycero-alpha-D-manno-heptose 7-phosphate and D-glycero-beta-D-manno-heptose 7-phosphate from sedoheptulose 7-phosphate
Step 1 of 1: D-sedoheptulose-7-phosphate isomerase (EC 5.3.1.28). Genes: lpcA (XBKQ1_2140014, A0A077PFP0)
  2 D-sedoheptulose 7-phosphate = D-glycero-alpha-D-manno-heptose 7-phosphate + D-glycero-beta-D-manno-heptose 7-phosphate [RHEA:27489]
